Organism: Cohnella terricola. Proteins placed by automatic annotation (unreviewed entries).

Sub-pathway: spermidine from putrescine
Step 1 of 1: spermidine synthase (EC 2.5.1.16). Genes: speE (FPZ45_19755, A0A559JAM4)
  S-adenosyl 3-(methylsulfanyl)propylamine + putrescine = S-methyl-5'-thioadenosine + spermidine + H(+) [RHEA:12721]

Pathway: spermidine biosynthesis (amine and polyamine biosynthesis) in Cohnella terricola.
